Thymidylate biosynthesis in Mariprofundus aestuarium CP-5

Genome GCF_002795805.1 (Other_Proteobacteria); 4 of 7 orthologous groups present.

- Dcd, dCTP deaminase (COG0717; EC 3.5.4.13): Ga0123461_RS11035 (WP_100278391.1, 189 aa)
  dCTP + H2O + H(+) = dUTP + NH4(+)
- Dut, dUTP pyrophosphatase (dUTPase) (COG0756; EC 3.6.1.23): Ga0123461_RS09430 (WP_100278104.1, 150 aa)
  dUTP + H2O = dUMP + diphosphate + H(+)
- ThyA, Thymidylate synthase (COG0207; EC 2.1.1.45): Ga0123461_RS01250 (WP_100276685.1, 277 aa)
  dUMP + (6R)-5,10-methylene-5,6,7,8-tetrahydrofolate = 7,8-dihydrofolate + dTMP
- Tmk, Thymidylate kinase (COG0125; EC 2.7.4.9): Ga0123461_RS05575 (WP_100277427.1, 210 aa)
  dTMP + ATP = dTDP + ADP
Not found in this genome: NrdD (COG1328), Dut2 (COG4508), ThyX (COG1351)
